L-phenylalanine biosynthesis in Amycolatopsis dendrobii

Class: Amino-acid biosynthesis. Proteins placed by automatic annotation (unreviewed entries).

Sub-pathway: phenylpyruvate from prephenate
Step 1 of 1: prephenate dehydratase (EC 4.2.1.51). Genes: pheA (H4281_26545, A0A7W3W1Q2)
  prephenate + H(+) = 3-phenylpyruvate + CO2 + H2O [RHEA:21648]
